L-leucine biosynthesis in Cricetibacter osteomyelitidis

Class: Amino-acid biosynthesis. Proteins placed by automatic annotation (unreviewed entries).

Sub-pathway: L-leucine from 3-methyl-2-oxobutanoate
Step 1 of 4: 2-isopropylmalate synthase (EC 2.3.3.13). Genes: leuA (EDC44_13221, A0A4R2SRP0)
  3-methyl-2-oxobutanoate + acetyl-CoA + H2O = (2S)-2-isopropylmalate + CoA + H(+) [RHEA:21524]
Step 2 of 4: 3-isopropylmalate dehydratase (EC 4.2.1.33). Genes: leuD (EDC44_13224, A0A4R2SSQ0), leuC (EDC44_13223, A0A4V6NS39)
  (2R,3S)-3-isopropylmalate = (2S)-2-isopropylmalate [RHEA:32287]
Step 3 of 4: 3-isopropylmalate dehydrogenase (EC 1.1.1.85). Genes: leuB (EDC44_13222, A0A4R2T8R0)
  (2R,3S)-3-isopropylmalate + NAD(+) = 4-methyl-2-oxopentanoate + CO2 + NADH [RHEA:32271]
Step 4 of 4: branched-chain-amino-acid transaminase (EC 2.6.1.42). Genes: EDC44_11742 (A0A4R2SXA6)
  L-leucine + 2-oxoglutarate = 4-methyl-2-oxopentanoate + L-glutamate [RHEA:18321]
  L-valine + 2-oxoglutarate = 3-methyl-2-oxobutanoate + L-glutamate [RHEA:24813]
  L-isoleucine + 2-oxoglutarate = (S)-3-methyl-2-oxopentanoate + L-glutamate [RHEA:24801]
